Carbon fixation pathways in prokaryotes - Candidatus Profftia lariciata
KEGG pathway plar00720
Organism: Candidatus Profftia lariciata (Prokaryotes > Bacteria > Enterobacteria > Profftia)
The steps and any description are KEGG's general ones. This genome's genes are matched to them by orthology.
Class: Metabolism > Energy metabolism

## Phosphate acetyltransferase-acetate kinase pathway, acetyl-CoA => acetate (module M00579, complete in this genome)
Step 1: Acetyl-CoA <=> Acetyl phosphate. Acetyl-CoA + Orthophosphate <=> CoA + Acetyl phosphate (R00230, EC 2.3.1.8). Catalysed by phosphate acetyltransferase: pta (GII40_00165).
Step 2: Acetyl phosphate <=> Acetate. ATP + Acetate <=> ADP + Acetyl phosphate (R00315, EC 2.7.2.1). Catalysed by acetate kinase: ackA (GII40_00164).

## Further reactions
Acetyl-CoA => Malonyl-CoA. ATP + Acetyl-CoA + HCO3- <=> ADP + Orthophosphate + Malonyl-CoA (R00742, EC 6.4.1.2). Catalysed by acetyl-CoA carboxylase, biotin carboxylase subunit: accC (GII40_00516); acetyl-CoA carboxylase carboxyl transferase subunit alpha: accA (GII40_00349); acetyl-CoA carboxylase carboxyl transferase subunit beta: accD (GII40_00561); acetyl-CoA carboxylase biotin carboxyl carrier protein: accB (GII40_00515).
10-Formyltetrahydrofolate => 5,10-Methenyltetrahydrofolate. 5,10-Methenyltetrahydrofolate + H2O <=> 10-Formyltetrahydrofolate + H+ (R01655, EC 3.5.4.9). Catalysed by methylenetetrahydrofolate dehydrogenase (NADP+) / methenyltetrahydrofolate cyclohydrolase: folD (GII40_00249).
5,10-Methenyltetrahydrofolate => 5,10-Methylenetetrahydrofolate. 5,10-Methylenetetrahydrofolate + NADP+ <=> 5,10-Methenyltetrahydrofolate + NADPH (R01220, EC 1.5.1.5). Catalysed by methylenetetrahydrofolate dehydrogenase (NADP+) / methenyltetrahydrofolate cyclohydrolase: folD.

## Modules complete in this genome
Phosphate acetyltransferase-acetate kinase pathway, acetyl-CoA => acetate (M00579)
